Organism: Pseudokineococcus lusitanus. Proteins placed by automatic annotation (unreviewed entries).

Member: trehalose-phosphatase (EC 3.1.3.12). Genes: EDC03_1972 (A0A3N1HLI2)
  alpha,alpha-trehalose 6-phosphate + H2O = alpha,alpha-trehalose + phosphate [RHEA:23420]
Other members. Genes: EDC03_3381 (A0A3N1G8Q3)

Pathway: trehalose biosynthesis (glycan biosynthesis) in Pseudokineococcus lusitanus.
